NAD(+) biosynthesis in Helicobacter marmotae

Class: Cofactor biosynthesis. Proteins placed by automatic annotation (unreviewed entries).

Sub-pathway: deamido-NAD(+) from nicotinate D-ribonucleotide
Step 1 of 1: nicotinate-nucleotide adenylyltransferase (EC 2.7.7.18). Genes: nadD (CQA63_08900, A0A3D8I2B9)
  nicotinate beta-D-ribonucleotide + ATP + H(+) = deamido-NAD(+) + diphosphate [RHEA:22860]

Sub-pathway: NAD(+) from deamido-NAD(+) (ammonia route)
Step 1 of 1: NAD(+) synthase (EC 6.3.1.5). Genes: nadE (CQA63_07165, A0A3D8I2J5)
  deamido-NAD(+) + NH4(+) + ATP = AMP + diphosphate + NAD(+) + H(+) [RHEA:21188]

Sub-pathway: iminoaspartate from L-aspartate (oxidase route)
Step 1 of 1: L-aspartate oxidase (EC 1.4.3.16). Genes: nadB (CQA63_01480, A0A3D8I6D3)
  L-aspartate + O2 = iminosuccinate + H2O2 [RHEA:25876]

Not placed at a step:
Other members. Genes: CQA63_04505 (A0A3D8I4E5), CQA63_04540 (A0A3D8I4V1)
